Flp/Tad pili in Gleimia hominis UMB0859

Genome GCF_002871945.2 (Actinomycetota); 3 of 12 orthologous groups present.

- CpaF, Flp/Tad pilus assembly ATPase CpaF/TadA (COG4962): CJ187_RS01365 (WP_102216086.1, 396 aa), CJ187_RS06900 (WP_102216850.1, 385 aa)
- TadB, Flp/Tad pilus assembly platform protein TadB (COG4965): CJ187_RS01370 (WP_102216085.1, 281 aa)
- TadC, Flp/Tad pilus assembly platform protein TadC (COG2064): CJ187_RS01375 (WP_102216084.1, 283 aa)
Not found in this genome: CpaA (COG4960), CpaB (COG3745), CpaC (COG4964), CpaE (COG4963), Flp (COG3847), RcpB (COG6008), TadD (COG5010), TadE (COG4961), TadF (COG6007)
